Glycine biosynthesis in Alteromonas marina

Class: Amino-acid biosynthesis. Proteins placed by automatic annotation (unreviewed entries).

Sub-pathway: glycine from L-serine
Step 1 of 1: glycine hydroxymethyltransferase (EC 2.1.2.1). Genes: glyA (RJ41_08555, A0A0B3Y9W3), glyA (RJ41_03635, A0A0B3ZD49)
  (6R)-5,10-methylene-5,6,7,8-tetrahydrofolate + glycine + H2O = (6S)-5,6,7,8-tetrahydrofolate + L-serine [RHEA:15481]
